CTP biosynthesis via de novo pathway in Ectopseudomonas chengduensis

Class: Pyrimidine metabolism. Proteins placed by automatic annotation (unreviewed entries).

Sub-pathway: UDP from UMP (UMPK route)
Step 1 of 1: UMP kinase (EC 2.7.4.22). Genes: pyrH (SAMN05216576_11858, A0A1G6VCI3)
  UMP + ATP = UDP + ADP [RHEA:24400]

Sub-pathway: CTP from UDP
Step 2 of 2: CTP synthase (glutamine hydrolyzing) (EC 6.3.4.2). Genes: SAMN05216576_11413 (A0A1G6TMK0)
  UTP + L-glutamine + ATP + H2O = CTP + L-glutamate + ADP + phosphate + 2 H(+) [RHEA:26426]
Step 2 of 2: CTP synthase (glutamine hydrolyzing) (EC 6.3.4.2). Genes: pyrG (SAMN05216576_11842, A0A1G6VCM2)
  UTP + L-glutamine + ATP + H2O = CTP + L-glutamate + ADP + phosphate + 2 H(+) [RHEA:26426]
  UTP + NH4(+) + ATP = CTP + ADP + phosphate + 2 H(+) [RHEA:16597]
  L-glutamine + H2O = L-glutamate + NH4(+) [RHEA:15889]
